Enzyme classification > EC_4 lyases > EC_4.3 carbon-nitrogen lyase
Miscanthus sinensis, MapMan bin assignment (PLAZA 5.0)

Identifier: 50.4.3
Parent bin: Enzyme classification > EC_4 lyases

Genes assigned to this bin (46):
Misin01G087400, Misin01G242600, Misin01G407800, Misin02G067700, Misin02G282600, Misin02G400900, Misin03G155000, Misin03G155100, Misin03G155200, Misin03G155300, Misin03G331200, Misin03G331500, Misin04G131100, Misin04G173900, Misin04G174000, Misin04G347900, Misin04G348000, Misin04G348100, Misin05G253900, Misin05G336700, Misin05G347400, Misin06G232500, Misin06G341900, Misin07G407600, Misin07G412400,
Misin07G524800, Misin08G116500, Misin08G116600, Misin08G201200, Misin08G308800, Misin08G309300, Misin09G017800, Misin09G017900, Misin09G018000, Misin09G053700, Misin10G015800, Misin12G076600, Misin14G170700, Misin15G179600, Misin17G184300, Misin18G182700, Misin19G051500, Misin19G176100, Misin19G202700, Misin19G214400, Misin19G218300
